Organism: Ovis aries

Ligands in cell-cell communication lists:
- FAT4: listed by ConnectomeDB2025; inferred from the human pair; PMID 21303848, 24056717, 28826487

Receptor: DCHS1